Organism: Coturnix japonica. Proteins placed by automatic annotation (unreviewed entries).

Member: long-chain-acyl-CoA dehydrogenase (EC 1.3.8.8). Genes: ACADL (A0A8C2TSU9)
  hexanoyl-CoA + oxidized [electron-transfer flavoprotein] + H(+) = (2E)-hexenoyl-CoA + reduced [electron-transfer flavoprotein] [RHEA:43464]
  tetradecanoyl-CoA + oxidized [electron-transfer flavoprotein] + H(+) = (2E)-tetradecenoyl-CoA + reduced [electron-transfer flavoprotein] [RHEA:47316]
  oxidized [electron-transfer flavoprotein] + hexadecanoyl-CoA + H(+) = (2E)-hexadecenoyl-CoA + reduced [electron-transfer flavoprotein] [RHEA:43448]
  dodecanoyl-CoA + oxidized [electron-transfer flavoprotein] + H(+) = (2E)-dodecenoyl-CoA + reduced [electron-transfer flavoprotein] [RHEA:47296]
  decanoyl-CoA + oxidized [electron-transfer flavoprotein] + H(+) = (2E)-decenoyl-CoA + reduced [electron-transfer flavoprotein] [RHEA:48176]
  octanoyl-CoA + oxidized [electron-transfer flavoprotein] + H(+) = (2E)-octenoyl-CoA + reduced [electron-transfer flavoprotein] [RHEA:48180]
  eicosanoyl-CoA + oxidized [electron-transfer flavoprotein] + H(+) = (2E)-eicosenoyl-CoA + reduced [electron-transfer flavoprotein] [RHEA:47236]
  oxidized [electron-transfer flavoprotein] + (9Z)-octadecenoyl-CoA + H(+) = (2E,9Z)-octadecadienoyl-CoA + reduced [electron-transfer flavoprotein] [RHEA:47300]
  octadecanoyl-CoA + oxidized [electron-transfer flavoprotein] + H(+) = (2E)-octadecenoyl-CoA + reduced [electron-transfer flavoprotein] [RHEA:47240]
  a long-chain 2,3-saturated fatty acyl-CoA + oxidized [electron-transfer flavoprotein] + H(+) = a long-chain (2E)-enoyl-CoA + reduced [electron-transfer flavoprotein] [RHEA:17721]
  (5Z)-tetradecenoyl-CoA + oxidized [electron-transfer flavoprotein] + H(+) = (2E,5Z)-tetradecadienoyl-CoA + reduced [electron-transfer flavoprotein] [RHEA:47448]
  docosanoyl-CoA + oxidized [electron-transfer flavoprotein] + H(+) = (2E)-docosenoyl-CoA + reduced [electron-transfer flavoprotein] [RHEA:47228]
  tetracosanoyl-CoA + oxidized [electron-transfer flavoprotein] + H(+) = (2E)-tetracosenoyl-CoA + reduced [electron-transfer flavoprotein] [RHEA:47232]

Pathway: mitochondrial fatty acid beta-oxidation (lipid metabolism) in Coturnix japonica.
